A KEGG organism pathway
Organism: Yersinia mollaretii (Prokaryotes > Bacteria > Enterobacteria > Yersinia)
Genes are placed on KEGG's reference pathway by orthology. The organism may not use every step.

Reactions
* L-Leucine <=> 4-Methyl-2-oxopentanoate. L-Leucine + 2-Oxoglutarate <=> 4-Methyl-2-oxopentanoate + L-Glutamate (R01090, EC 2.6.1.42). Catalysed by branched-chain amino acid aminotransferase: HRD69_04540.
* Enzyme N6-(dihydrolipoyl)lysine => Enzyme N6-(lipoyl)lysine. Enzyme N6-(dihydrolipoyl)lysine + NAD+ <=> Enzyme N6-(lipoyl)lysine + NADH + H+ (R07618, EC 1.8.1.4). Catalysed by dihydrolipoyl dehydrogenase: HRD69_04670, lpdA (HRD69_09225).
* (R)-Methylmalonyl-CoA <=> Succinyl-CoA (R00833, EC 5.4.99.2). Catalysed by methylmalonyl-CoA mutase: scpA (HRD69_14740).
* 2-Methylbut-2-enoyl-CoA => (2S,3S)-3-Hydroxy-2-methylbutanoyl-CoA. (2S,3S)-3-Hydroxy-2-methylbutanoyl-CoA <=> 2-Methylbut-2-enoyl-CoA + H2O (R04204, EC 4.2.1.17). Catalysed by 3-hydroxyacyl-CoA dehydrogenase / enoyl-CoA hydratase / 3-hydroxybutyryl-CoA epimerase: fadJ (HRD69_18705); 3-hydroxyacyl-CoA dehydrogenase / enoyl-CoA hydratase / 3-hydroxybutyryl-CoA epimerase / enoyl-CoA isomerase: fadB (HRD69_03830).
* (2S,3S)-3-Hydroxy-2-methylbutanoyl-CoA <=> 2-Methylacetoacetyl-CoA. (2S,3S)-3-Hydroxy-2-methylbutanoyl-CoA + NAD+ <=> 2-Methylacetoacetyl-CoA + NADH + H+ (R04203, EC 1.1.1.35). Catalysed by 3-hydroxyacyl-CoA dehydrogenase / enoyl-CoA hydratase / 3-hydroxybutyryl-CoA epimerase: fadJ; 3-hydroxyacyl-CoA dehydrogenase / enoyl-CoA hydratase / 3-hydroxybutyryl-CoA epimerase / enoyl-CoA isomerase: fadB.
* 2-Methylacetoacetyl-CoA => Propanoyl-CoA + Acetyl-CoA. Propanoyl-CoA + Acetyl-CoA <=> CoA + 2-Methylacetoacetyl-CoA (R00927, EC 2.3.1.16). Catalysed by acetyl-CoA acyltransferase: fadA (HRD69_03835), fadI (HRD69_18710).
* Acetyl-CoA <=> Acetoacetyl-CoA. 2 Acetyl-CoA <=> CoA + Acetoacetyl-CoA (R00238, EC 2.3.1.16). Catalysed by acetyl-CoA acyltransferase: fadA, fadI.
* 2-Methylprop-2-enoyl-CoA => (S)-3-Hydroxyisobutyryl-CoA. 2-Methylprop-2-enoyl-CoA + H2O <=> (S)-3-Hydroxyisobutyryl-CoA (R04224, EC 4.2.1.17). Catalysed by 3-hydroxyacyl-CoA dehydrogenase / enoyl-CoA hydratase / 3-hydroxybutyryl-CoA epimerase: fadJ; 3-hydroxyacyl-CoA dehydrogenase / enoyl-CoA hydratase / 3-hydroxybutyryl-CoA epimerase / enoyl-CoA isomerase: fadB.
* 3-Methylcrotonyl-CoA <=> 3-Hydroxyisovaleryl-CoA. 3-Hydroxyisovaleryl-CoA <=> 3-Methylcrotonyl-CoA + H2O (R04137, EC 4.2.1.17). Catalysed by 3-hydroxyacyl-CoA dehydrogenase / enoyl-CoA hydratase / 3-hydroxybutyryl-CoA epimerase: fadJ; 3-hydroxyacyl-CoA dehydrogenase / enoyl-CoA hydratase / 3-hydroxybutyryl-CoA epimerase / enoyl-CoA isomerase: fadB.
* L-Valine <=> 3-Methyl-2-oxobutanoic acid. L-Valine + 2-Oxoglutarate <=> 3-Methyl-2-oxobutanoic acid + L-Glutamate (R01214, EC 2.6.1.42). Catalysed by branched-chain amino acid aminotransferase: HRD69_04540.
* 2-Methyl-3-oxopropanoate => Propanoyl-CoA. 2-Methyl-3-oxopropanoate + CoA + NAD+ <=> Propanoyl-CoA + CO2 + NADH + H+ (R00922, EC 1.2.1.27). Catalysed by malonate-semialdehyde dehydrogenase (acetylating) / methylmalonate-semialdehyde dehydrogenase: HRD69_06300.
* L-Isoleucine <=> (S)-3-Methyl-2-oxopentanoic acid. L-Isoleucine + 2-Oxoglutarate <=> (S)-3-Methyl-2-oxopentanoic acid + L-Glutamate (R02199, EC 2.6.1.42). Catalysed by branched-chain amino acid aminotransferase: HRD69_04540.

Name of this pathway: Valine, leucine and isoleucine degradation - Yersinia mollaretii
KEGG pathway ymo00280
Class: Metabolism > Amino acid metabolism
